Organism: Chenopodium quinoa
Source: MapMan bin assignment (PLAZA 5.0)

Genes assigned to this bin (5):
AUR62025818 LOC110702061 LOC110692125 AUR62026893 LOC110709225

MapMan bin: DNA damage response > nucleotide excision repair (NER) > multi-functional TFIIh complex > core module > subunit XPD
Identifier: 14.6.3.2.1
Parent bin: DNA damage response > nucleotide excision repair (NER) > multi-functional TFIIh complex > core module
